Organism: Capsicum annuum
Source: MapMan bin assignment (PLAZA 5.0)

Genes assigned to this bin (4):
CAN.G206.138, CAN.G1424.8, CAN.G608.14, CAN.G65.144

MapMan bin: External stimuli response > pathogen > defense mechanisms > pathogen polygalacturonase inhibitor (PGIP)
Identifier: 26.9.3.4
Parent bin: External stimuli response > pathogen > defense mechanisms
